D-glycero-D-manno-heptose 7-phosphate biosynthesis in Hymenobacter daecheongensis DSM 21074

Class: Carbohydrate biosynthesis. Proteins placed by automatic annotation (unreviewed entries).

Sub-pathway: D-glycero-alpha-D-manno-heptose 7-phosphate and D-glycero-beta-D-manno-heptose 7-phosphate from sedoheptulose 7-phosphate
Step 1 of 1: D-sedoheptulose-7-phosphate isomerase (EC 5.3.1.28). Genes: gmhA (SAMN02745146_0406, A0A1M5ZZ42)
  2 D-sedoheptulose 7-phosphate = D-glycero-alpha-D-manno-heptose 7-phosphate + D-glycero-beta-D-manno-heptose 7-phosphate [RHEA:27489]
